One subsystem of Path2Models BMID000000141971, a genome-scale metabolic model of Clostridium ljungdahlii (strain ATCC 55383 / DSM 13528 / PETC): 29 reactions and 79 genes.
The model assigns no subsystems; reactions are grouped by the KEGG pathway of their KEGG reaction, so a group may be only a fragment of its pathway. Arrows are two-way because the pipeline did not curate directions.

reaction | equation | compartment | EC | gene rule | PMID
isocitrate hydro-lyase (cis-aconitate-forming) | H2O + cis-aconitate(3-) <-> isocitrate(3-) | intracellular | 4.2.1.3 | CLJU_c06620 or CLJU_c24200 or CLJU_c30460 | -
Isocitrate:NADP+ oxidoreductase (decarboxylating) | CO(2) + 2-oxoglutarate + NADPH <-> NADP(+) + isocitrate(3-) | intracellular | 1.1.1.42 | CLJU_c06630 | -
5,10-methylenetetrahydrofolate:NADP+ oxidoreductase | (6R)-5,10-methylenetetrahydrofolate + NADP(+) <-> (6R)-5,10-methenyltetrahydrofolate + NADPH | intracellular | 1.5.1.5 | CLJU_c37630 or MetaCyc_GHMO_3762_MONOMER | -
5,10-Methenyltetrahydrofolate 5-hydrolase (decyclizing) | H2O + (6R)-5,10-methenyltetrahydrofolate <-> H(+) + 10-formyltetrahydrofolate(2-) | intracellular | 3.5.4.9, 6.3.4.3 | CLJU_c37630 or MetaCyc_GHMO_3763_MONOMER | -
Formate:tetrahydrofolate ligase (ADP-forming) | ATP + formate + (6S)-5,6,7,8-tetrahydrofolate <-> 10-formyltetrahydrofolate(2-) + ADP + phosphate | intracellular | 3.5.4.9, 6.3.4.3 | CLJU_c37650 or CLJU_c08580 or CLJU_c08590 or CLJU_c22210 or MetaCyc_GHMO_3764_MONOMER | -
formate:NADP+ oxidoreductase | formate + NADP(+) <-> CO(2) + NADPH | intracellular | 1.2.1.2, 1.2.1.43 | CLJU_c06990 or CLJU_c08930 or CLJU_c20040 or MetaCyc_GHMO_699_MONOMER or MetaCyc_GHMO_702_MONOMER | -
carbon-monoxide,water:ferredoxin oxidoreductase | CO(2) + reduced ferredoxin <-> oxidized ferredoxin + H2O + carbon monoxide(1+) | intracellular | 1.2.7.4 | CLJU_c09100 or CLJU_c09110 or CLJU_c17910 or CLJU_c23600 or CLJU_c23610 or CLJU_c23890 or CLJU_c29930 or CLJU_c37670 | -
Tetrahydrofolate + Acetyl-CoA <=> 5-Methyltetrahydrofolate + CoA + CO | (6S)-5,6,7,8-tetrahydrofolate + acetyl-CoA(4-) <-> 5-methyltetrahydrofolate(2-) + CoA + carbon monoxide(1+) | intracellular | 2.3.1.169 | CLJU_c37550 or CLJU_c37570 or CLJU_c37580 | -
5-Methyltetrahydrofolate:Corrinoid Co-methyltransferase | H(+) + 5-methyltetrahydrofolate(2-) + corrinoid <-> (6S)-5,6,7,8-tetrahydrofolate + Methyl-Co(III) corrinoid protein | intracellular | 2.1.1.-, 2.3.1.169 | CLJU_c37560 | -
5-methyltetrahydrofolate:NAD+ oxidoreductase | H(+) + NADH(2-) + (6R)-5,10-methylenetetrahydrofolate <-> 5-methyltetrahydrofolate(2-) + NAD(+) | intracellular | 1.5.1.20 | MetaCyc_GHMO_3760_MONOMER | -
(S)-3-Hydroxybutanoyl-CoA:NAD+ oxidoreductase | H(+) + NADH(2-) + acetoacetyl-CoA(4-) <-> (S)-3-hydroxybutanoyl-CoA(4-) + NAD(+) | intracellular | 1.1.1.157, 1.1.1.211, 1.1.1.35 | CLJU_c37300 | -
(S)-malate:NAD+ oxidoreductase | H(+) + NADH(2-) + oxaloacetate <-> NAD(+) + (S)-malate | intracellular | 1.1.1.299, 1.1.1.37, 1.1.1.38 | MetaCyc_GHMO_592_MONOMER | -
(S)-malate hydro-lyase (fumarate-forming) | H2O + fumarate(2-) <-> (S)-malate | intracellular | 4.2.1.2 | CLJU_c40590 or CLJU_c40600 or MetaCyc_GHMO_4058_MONOMER or MetaCyc_GHMO_4059_MONOMER | -
pyruvate:ferredoxin 2-oxidoreductase (CoA-acetylating) | H(+) + CO(2) + reduced ferredoxin + acetyl-CoA(4-) <-> CoA + oxidized ferredoxin + pyruvate | intracellular | 1.2.7.-, 1.2.7.1 | CLJU_c09340 or CLJU_c29340 or CLJU_c11830 or CLJU_c25980 or CLJU_c37600 or CLJU_c39830 or MetaCyc_GHMO_934_MONOMER or MetaCyc_GHMO_2933_MONOMER | -
2-oxoglutarate:ferredoxin oxidoreductase (decarboxylating) | 2 H(+) + CO(2) + 2 reduced ferredoxin + succinyl-CoA(5-) <-> CoA + 2 oxidized ferredoxin + 2-oxoglutarate | intracellular | 1.2.7.3 | CLJU_c37600 | -
Pyruvate:carbon-dioxide ligase (ADP-forming) | pyruvate + ATP + bicarbonate <-> H(+) + oxaloacetate + ADP + phosphate | intracellular | 6.4.1.1 | CLJU_c37390 or MetaCyc_GHMO_3738_MONOMER | -
phosphate:oxaloacetate carboxy-lyase (adding phosphate;phosphoenolpyruvate-forming) | H(+) + oxaloacetate + phosphate <-> CO(2) + H2O + phosphoenolpyruvate | intracellular | 4.1.1.31 | CLJU_c06210 | -
ATP:pyruvate,phosphate phosphotransferase | pyruvate + ATP + phosphate <-> H(+) + diphosphate(3-) + AMP + phosphoenolpyruvate | intracellular | 2.7.9.1 | CLJU_c08140 or MetaCyc_GHMO_814_MONOMER | -
ATP:pyruvate,water phosphotransferase | H2O + pyruvate + ATP <-> 2 H(+) + AMP + phosphoenolpyruvate + phosphate | intracellular | 2.7.9.2 | CLJU_c14340 or CLJU_c38600 or CLJU_c03260 or MetaCyc_GHMO_1434_MONOMER or MetaCyc_GHMO_3859_MONOMER | -
Acetate:CoA ligase (AMP-forming) | diphosphate(3-) + AMP + acetyl-CoA(4-) <-> CoA + acetate + ATP | intracellular | 6.2.1.1 | MetaCyc_GHMO_3938_MONOMER | -
ATP:acetate phosphotransferase | acetyl phosphate(2-) + ADP <-> acetate + ATP | intracellular | 2.7.2.1, 2.7.2.15 | CLJU_c12780 or MetaCyc_GHMO_1278_MONOMER | -
acetyl-CoA:oxaloacetate C-acetyltransferase [(pro-S)-carboxymethyl-forming, ADP-phosphorylating] | CoA + citrate + ATP <-> acetyl-CoA(4-) + oxaloacetate + ADP + phosphate | intracellular | 2.3.3.8, 4.1.3.6 | CLJU_c25320 or CLJU_c25340 or CLJU_c30480 or CLJU_c30490 or CLJU_c40560 or CLJU_c40570 or CLJU_c40580 | -
Acetyl-CoA:acetyl-CoA C-acetyltransferase | CoA + acetoacetyl-CoA(4-) <-> 2 acetyl-CoA(4-) | intracellular | 2.3.1.16, 2.3.1.9 | CLJU_c23630 | -
acetyl-CoA:phosphate acetyltransferase | CoA + acetyl phosphate(2-) <-> acetyl-CoA(4-) + phosphate | intracellular | 2.3.1.8 | CLJU_c11970 or CLJU_c12770 or CLJU_c39720 or MetaCyc_GHMO_1277_MONOMER | -
Acetyl-CoA:carbon-dioxide ligase (ADP-forming) | H(+) + malonyl-CoA(5-) + ADP + phosphate <-> acetyl-CoA(4-) + ATP + bicarbonate | intracellular | 6.4.1.2 | CLJU_c42100 or CLJU_c42110 or CLJU_c42120 or CLJU_c42140 | -
citrate hydro-lyase (cis-aconitate-forming) | H2O + cis-aconitate(3-) <-> citrate | intracellular | 4.2.1.3, 4.2.1.4 | CLJU_c06620 or CLJU_c24200 or CLJU_c30460 or MetaCyc_GHMO_662_MONOMER or MetaCyc_GHMO_2419_MONOMER or MetaCyc_GHMO_3045_MONOMER | -
Succinate:(acceptor) oxidoreductase | H(+) + succinate(2-) + FAD <-> H(+) + FADH2 + fumarate(2-) | intracellular | 1.3.5.1, 1.3.99.1 | CLJU_c08670 or CLJU_c22800 or CLJU_c22820 | -
Vinylacetyl-CoA delta3-delta2-isomerase | crotonoyl-CoA(4-) <-> vinylacetyl-CoA(4-) | intracellular | 5.3.3.3 | - | -
4-hydroxybutanoyl-CoA hydro-lyase | H2O + vinylacetyl-CoA(4-) <-> 4-hydroxybutyryl-CoA(4-) | intracellular | 4.2.1.120 | - | -

Subsystem: Carbon fixation pathways in prokaryotes